# Ubiquinone and other terpenoid-quinone biosynthesis - Dysgonomonas sp. HDW5A
KEGG pathway dys00130
Organism: Dysgonomonas sp. HDW5A (Prokaryotes > Bacteria > Bacteroidota > Dysgonomonas)
Projected from a reference pathway through KEGG orthologs, so not all of it need apply to this organism.
Class: Metabolism > Metabolism of cofactors and vitamins

[Menaquinone biosynthesis, chorismate (+ polyprenyl-PP) => menaquinol (module M00116, partly present)]
1) Chorismate <=> Isochorismate (R01717, EC 5.4.4.2). Catalysed by isochorismate synthase: G7050_07740.
2) Isochorismate => 2-Succinyl-5-enolpyruvyl-6-hydroxy-3-cyclohexene-1-carboxylate. Isochorismate + 2-Oxoglutarate <=> 2-Succinyl-5-enolpyruvyl-6-hydroxy-3-cyclohexene-1-carboxylate + CO2 (R08165, EC 2.2.1.9). Catalysed by 2-succinyl-5-enolpyruvyl-6-hydroxy-3-cyclohexene-1-carboxylate synthase: menD (G7050_07735).
3) 2-Succinyl-5-enolpyruvyl-6-hydroxy-3-cyclohexene-1-carboxylate => (1R,6R)-6-Hydroxy-2-succinylcyclohexa-2,4-diene-1-carboxylate. Reaction R08166. No gene is listed for this step.
4) (1R,6R)-6-Hydroxy-2-succinylcyclohexa-2,4-diene-1-carboxylate => 2-Succinylbenzoate. Reaction R04031. No gene is listed for this step.
5) 2-Succinylbenzoate => 2-Succinylbenzoyl-CoA. ATP + 2-Succinylbenzoate + CoA <=> AMP + Diphosphate + 2-Succinylbenzoyl-CoA (R04030, EC 6.2.1.26). Catalysed by o-succinylbenzoate---CoA ligase: G7050_07720.
6) 2-Succinylbenzoyl-CoA <=> 1,4-Dihydroxy-2-naphthoyl-CoA. 2-Succinylbenzoyl-CoA <=> 1,4-Dihydroxy-2-naphthoyl-CoA + H2O (R07263, EC 4.1.3.36). Catalysed by naphthoate synthase: menB (G7050_07730).
7) 1,4-Dihydroxy-2-naphthoyl-CoA => 1,4-Dihydroxy-2-naphthoate. Reaction R07262. No gene is listed for this step.
8) 1,4-Dihydroxy-2-naphthoate + all-trans-Polyprenyl diphosphate => Demethylmenaquinol. all-trans-Polyprenyl diphosphate + 1,4-Dihydroxy-2-naphthoate <=> Demethylmenaquinol + Diphosphate + CO2 (R10757, EC 2.5.1.74). Catalysed by 1,4-dihydroxy-2-naphthoate polyprenyltransferase: menA (G7050_13335).
9) Demethylmenaquinol => Menaquinol. Demethylmenaquinol + S-Adenosyl-L-methionine <=> Menaquinol + S-Adenosyl-L-homocysteine (R09736, EC 2.1.1.163). Catalysed by demethylmenaquinone methyltransferase / 2-methoxy-6-polyprenyl-1,4-benzoquinol methylase: ubiE (G7050_13745).

[Further reactions]
* 2-Methoxy-6-all-trans-polyprenyl-1,4-benzoquinol => 5-Methoxy-2-methyl-3-(all-trans-polyprenyl)benzene-1,4-diol. S-Adenosyl-L-methionine + 2-Methoxy-6-all-trans-polyprenyl-1,4-benzoquinol <=> S-Adenosyl-L-homocysteine + 5-Methoxy-2-methyl-3-(all-trans-polyprenyl)benzene-1,4-diol (R09737, EC 2.1.1.201). Catalysed by demethylmenaquinone methyltransferase / 2-methoxy-6-polyprenyl-1,4-benzoquinol methylase: ubiE.
* Phylloquinone => Phylloquinol. Phylloquinone + NADH + H+ <=> Phylloquinol + NAD+ (R03816, EC 1.6.5.2). Catalysed by NAD(P)H dehydrogenase (quinone): G7050_06885, G7050_12340.
* Menaquinone => Menaquinol. Menaquinone + H+ + NADH <=> Menaquinol + NAD+ (R02964, EC 1.6.5.2). Catalysed by NAD(P)H dehydrogenase (quinone): G7050_06885, G7050_12340.
* 2-Polyprenyl-6-methoxy-1,4-benzoquinone + S-Adenosyl-L-methionine <=> 2-Polyprenyl-3-methyl-6-methoxy-1,4-benzoquinone + S-Adenosyl-L-homocysteine (R08774). Catalysed by demethylmenaquinone methyltransferase / 2-methoxy-6-polyprenyl-1,4-benzoquinol methylase: ubiE.
